Tetrahydrofolylpolyglutamate biosynthesis in Atrichornis clamosus

Class: Cofactor biosynthesis. Proteins placed by automatic annotation (unreviewed entries).

Member: tetrahydrofolate synthase (EC 6.3.2.17). Genes: Fpgs (ATRCLA_R05918, A0A852PLD6)
  (6S)-5,6,7,8-tetrahydrofolyl-(gamma-L-Glu)(n) + L-glutamate + ATP = (6S)-5,6,7,8-tetrahydrofolyl-(gamma-L-Glu)(n+1) + ADP + phosphate + H(+) [RHEA:10580]
